Mureine biosynthesis in Gloeocapsa PCC 7428

Genome GCF_000317555.1 (Cyanobacteriota); 11 of 11 orthologous groups present.

- MurA, UDP-N-acetylglucosamine enolpyruvyl transferase (COG0766; EC 2.5.1.7): GLO7428_RS17105 (WP_015189827.1, 458 aa)
- MurB, UDP-N-acetylmuramate dehydrogenase (COG0812; 1.3.1.98): GLO7428_RS17655 (WP_015189933.1, 339 aa)
- MurC, UDP-N-acetylmuramate-alanine ligase (COG0773; EC 6.3.2.8): GLO7428_RS17650 (WP_196797627.1, 504 aa)
- MurD, UDP-N-acetylmuramoylalanine-D-glutamate ligase (COG0771; EC 6.3.2.9): GLO7428_RS04945 (WP_015187462.1, 451 aa)
- MurE, UDP-N-acetylmuramyl tripeptide synthase (COG0769; EC 6.3.2.13): GLO7428_RS06070 (WP_015187686.1, 898 aa), GLO7428_RS14010 (WP_015189220.1, 506 aa), GLO7428_RS18090 (WP_196797630.1, 447 aa)
- MurF, UDP-N-acetylmuramyl pentapeptide synthase (COG0770; EC 6.3.2.10): GLO7428_RS05035 (WP_015187479.1, 450 aa)
- Rfe, UDP-N-acetylmuramyl pentapeptide phosphotransferase/UDP-N-acetylglucosamine-1-phosphate transferase (COG0472; EC 2.7.8.13): GLO7428_RS00075 (WP_015186509.1, 364 aa), GLO7428_RS14440 (WP_015189305.1, 347 aa), GLO7428_RS15750 (WP_015189563.1, 359 aa)
- MurG, UDP-N-acetylglucosamine:LPS N-acetylglucosamine transferase (COG0707; EC 2.4.1.227): GLO7428_RS06320 (WP_015187738.1, 149 aa), GLO7428_RS06550 (WP_015187780.1, 354 aa), GLO7428_RS06970 (WP_015187859.1, 147 aa)
- MurI, Glutamate racemase (COG0796; EC 5.1.1.3): GLO7428_RS04120 (WP_196797537.1, 269 aa)
- DdlA, D-alanine-D-alanine ligase (COG1181; EC 6.3.2.4): GLO7428_RS06070 (WP_015187686.1, 898 aa), GLO7428_RS07135 (WP_015187892.1, 636 aa), GLO7428_RS19055 (WP_015190210.1, 370 aa)
- Alr, Alanine racemase (COG0787; EC 5.1.1.1): GLO7428_RS05860 (WP_015187645.1, 390 aa)
